Coenzyme metabolism > tetrahydrofolate metabolism > p-aminobenzoate biosynthesis
Lonicera japonica, MapMan bin assignment (PLAZA 5.0)

Identifier: 7.5.1
Parent bin: Coenzyme metabolism > tetrahydrofolate metabolism
Child terms with annotated genes: Coenzyme metabolism > tetrahydrofolate metabolism > p-aminobenzoate biosynthesis > aminodeoxychorismate synthase (1); Coenzyme metabolism > tetrahydrofolate metabolism > p-aminobenzoate biosynthesis > aminodeoxychorismate lyase (2)

Coenzyme metabolism > tetrahydrofolate metabolism > p-aminobenzoate biosynthesis > aminodeoxychorismate synthase (1):
Lj1C915G0

Coenzyme metabolism > tetrahydrofolate metabolism > p-aminobenzoate biosynthesis > aminodeoxychorismate lyase (2):
- Lj8A152T82
- Lj7A705T36
